Target: A6IX89
Organism: Rattus norvegicus (translated from human by orthology)
Identifier: A6IX89

Regulation collected from pathway and interaction resources:
1. A6HQV2 induces transcription of A6IX89 [TFactS; PMID 19095649]
2. E2f2 induces transcription of A6IX89 [TFactS; PMID 19142862]
3. E2f3 induces transcription of A6IX89 [TFactS; PMID 19142862]
4. E2f4 represses transcription of A6IX89 [TFactS; PMID 19142862]
5. Binding partners, no direction known: A6HPX0 [HPRD, MPPI; PMID 10359653, 10504303]; A6ILE8 [HINT, HPRD; PMID 12122015, 33961781]; Matn2 [HPRD, SPIKE; PMID 12180907, 16713569]